L-arginine biosynthesis in Humibacillus xanthopallidus

Class: Amino-acid biosynthesis. Proteins placed by automatic annotation (unreviewed entries).

Sub-pathway: N(2)-acetyl-L-ornithine from L-glutamate
Step 1 of 4: amino-acid N-acetyltransferase (EC 2.3.1.1); glutamate N-acetyltransferase (EC 2.3.1.35). Genes: argJ (FBY41_3753, A0A543HJ80)
  L-glutamate + acetyl-CoA = N-acetyl-L-glutamate + CoA + H(+) [RHEA:24292]
  N(2)-acetyl-L-ornithine + L-glutamate = N-acetyl-L-glutamate + L-ornithine [RHEA:15349]
Step 2 of 4: acetylglutamate kinase (EC 2.7.2.8). Genes: argB (FBY41_3752, A0A543HJ87)
  N-acetyl-L-glutamate + ATP = N-acetyl-L-glutamyl 5-phosphate + ADP [RHEA:14629]
Step 3 of 4: N-acetyl-gamma-glutamyl-phosphate reductase (EC 1.2.1.38). Genes: argC (FBY41_3754, A0A543HJA0)
  N-acetyl-L-glutamate 5-semialdehyde + phosphate + NADP(+) = N-acetyl-L-glutamyl 5-phosphate + NADPH + H(+) [RHEA:21588]
Step 4 of 4: acetylornithine transaminase (EC 2.6.1.11). Genes: argD (FBY41_3751, A0A543HJ85)
  N(2)-acetyl-L-ornithine + 2-oxoglutarate = N-acetyl-L-glutamate 5-semialdehyde + L-glutamate [RHEA:18049]

Sub-pathway: carbamoyl phosphate from bicarbonate
Step 1 of 1: carbamoyl-phosphate synthase (glutamine-hydrolyzing) (EC 6.3.5.5). Genes: carA (FBY41_3691, A0A543HJ08)
  hydrogencarbonate + L-glutamine + 2 ATP + H2O = carbamoyl phosphate + L-glutamate + 2 ADP + phosphate + 2 H(+) [RHEA:18633]
  L-glutamine + H2O = L-glutamate + NH4(+) [RHEA:15889]
Step 1 of 1: carbamoyl-phosphate synthase (glutamine-hydrolyzing) (EC 6.3.5.5); carbamoyl-phosphate synthase (ammonia) (EC 6.3.4.16). Genes: carB (FBY41_3690, A0A543HJ41)
  hydrogencarbonate + L-glutamine + 2 ATP + H2O = carbamoyl phosphate + L-glutamate + 2 ADP + phosphate + 2 H(+) [RHEA:18633]
  hydrogencarbonate + NH4(+) + 2 ATP = carbamoyl phosphate + 2 ADP + phosphate + 2 H(+) [RHEA:18029]

Sub-pathway: L-arginine from L-ornithine and carbamoyl phosphate
Step 2 of 3: argininosuccinate synthase (EC 6.3.4.5). Genes: argG (FBY41_2882, A0A543HWT7)
  L-citrulline + L-aspartate + ATP = 2-(N(omega)-L-arginino)succinate + AMP + diphosphate + H(+) [RHEA:10932]
Step 3 of 3: argininosuccinate lyase (EC 4.3.2.1). Genes: argH (FBY41_3749, A0A543HJ61)
  2-(N(omega)-L-arginino)succinate = fumarate + L-arginine [RHEA:24020]

Not placed at a step:
Other members. Genes: argR (FBY41_3750, A0A543HJ74)
